# Glyoxylate and dicarboxylate metabolism - Propionibacterium acidifaciens
KEGG pathway pacd00630
Organism: Propionibacterium acidifaciens (Prokaryotes > Bacteria > Actinomycetota > Propionibacterium)
The steps and any description are KEGG's general ones. This genome's genes are matched to them by orthology.
Class: Metabolism > Carbohydrate metabolism

Glyoxylate cycle (module M00012, partly present)
1) Acetyl-CoA + Oxaloacetate <=> Citrate. Citrate + CoA <=> Acetyl-CoA + H2O + Oxaloacetate (R00351, EC 2.3.3.1). Catalysed by citrate synthase: EGX94_07270.
2) Citrate <=> cis-Aconitate. Citrate <=> cis-Aconitate + H2O (R01325, EC 4.2.1.3). Catalysed by aconitate hydratase A / 2-methylisocitrate dehydratase: acnA (EGX94_01155).
3) cis-Aconitate <=> Isocitrate. Isocitrate <=> cis-Aconitate + H2O (R01900, EC 4.2.1.3). Catalysed by aconitate hydratase A / 2-methylisocitrate dehydratase: acnA.
4) Isocitrate => Glyoxylate. Reaction R00479. No gene is listed for this step.
5) Acetyl-CoA + Glyoxylate => (S)-Malate. Reaction R00472 or R00473 then R10612. No gene is listed for this step.
6) (S)-Malate <=> Oxaloacetate. (S)-Malate + NAD+ <=> Oxaloacetate + NADH + H+ (R00342, EC 1.1.1.37). Catalysed by malate dehydrogenase: EGX94_10590.

Propanoyl-CoA metabolism, propanoyl-CoA => succinyl-CoA (module M00741, partly present)
1) Propanoyl-CoA => (S)-Methylmalonyl-CoA. ATP + Propanoyl-CoA + HCO3- <=> ADP + Orthophosphate + (S)-Methylmalonyl-CoA (R01859, EC 6.4.1.3). Catalysed by acetyl-CoA/propionyl-CoA/long-chain acyl-CoA carboxylase, biotin carboxylase, biotin carboxyl carrier protein: EGX94_10730; propionyl-CoA/long-chain acyl-CoA carboxylase carboxyl transferase subunit: EGX94_10755.
2) (S)-Methylmalonyl-CoA => (R)-Methylmalonyl-CoA. (R)-Methylmalonyl-CoA <=> (S)-Methylmalonyl-CoA (R02765, EC 5.1.99.1). Catalysed by methylmalonyl-CoA/ethylmalonyl-CoA epimerase: mce (EGX94_00175).
3) (R)-Methylmalonyl-CoA <=> Succinyl-CoA (R00833, EC 5.4.99.2). Catalysed by methylmalonyl-CoA mutase: mutA (EGX94_08690), EGX94_08695.

Further reactions
- Acetyl-CoA => Acetoacetyl-CoA. 2 Acetyl-CoA <=> CoA + Acetoacetyl-CoA (R00238, EC 2.3.1.9). Catalysed by acetyl-CoA C-acetyltransferase: EGX94_06185.
- (2S)-Ethylmalonyl-CoA <=> (2R)-Ethylmalonyl-CoA (R09979, EC 5.1.99.1). Catalysed by methylmalonyl-CoA/ethylmalonyl-CoA epimerase: mce.
- Glyoxylate + L-Glutamate => 2-Oxoglutarate + Glycine. Glycine + 2-Oxoglutarate <=> Glyoxylate + L-Glutamate (R00372, EC 2.6.1.-). Catalysed by 2-aminoadipate transaminase: EGX94_06780.
- Glyoxylate => Glycine. L-Alanine + Glyoxylate <=> Pyruvate + Glycine (R00369, EC 2.6.1.-). Catalysed by 2-aminoadipate transaminase: EGX94_06780.
- Glycine => L-Serine. 5,10-Methylenetetrahydrofolate + Glycine + H2O <=> Tetrahydrofolate + L-Serine (R00945, EC 2.1.2.1). Catalysed by glycine hydroxymethyltransferase: EGX94_04545.
- Hydroxypyruvate => D-Glycerate. D-Glycerate + NAD+ <=> Hydroxypyruvate + NADH + H+ (R01388, EC 1.1.1.26). Catalysed by glyoxylate reductase: EGX94_03325.
- Glycine => Ammonia. Glycine + Tetrahydrofolate + NAD+ <=> 5,10-Methylenetetrahydrofolate + Ammonia + CO2 + NADH + H+ (R01221, EC 1.4.1.27). Catalysed by dihydrolipoyl dehydrogenase: lpdA (EGX94_00055); glycine cleavage system H protein: EGX94_01015.
- Glycolate <=> Glyoxylate. Glycolate + NAD+ <=> Glyoxylate + NADH + H+ (R00717, EC 1.1.1.26). Catalysed by glyoxylate reductase: EGX94_03325.
- L-Glutamate => L-Glutamine. ATP + L-Glutamate + Ammonia <=> ADP + Orthophosphate + L-Glutamine (R00253, EC 6.3.1.2). Catalysed by glutamine synthetase: glnA (EGX94_03075), glnA (EGX94_03150).
- Hydroxypyruvate <=> 2-Hydroxy-3-oxopropanoate (R01394, EC 5.3.1.22). Catalysed by hydroxypyruvate isomerase: EGX94_08045.
- D-Glycerate <=> 2-Hydroxy-3-oxopropanoate. D-Glycerate + NAD+ <=> 2-Hydroxy-3-oxopropanoate + NADH + H+ (R01745, EC 1.1.1.60). Catalysed by 2-hydroxy-3-oxopropionate reductase: EGX94_12170.
- D-Glycerate <=> 2-Hydroxy-3-oxopropanoate. D-Glycerate + NADP+ <=> 2-Hydroxy-3-oxopropanoate + NADPH + H+ (R01747, EC 1.1.1.60). Catalysed by 2-hydroxy-3-oxopropionate reductase: EGX94_12170.
- D-Glycerate => 2-Phospho-D-glycerate. D-Glycerate + ATP <=> 2-Phospho-D-glycerate + ADP (R08572, EC 2.7.1.165). Catalysed by glycerate 2-kinase: EGX94_02840, EGX94_07205, EGX94_12175.
- (R,R)-Tartaric acid <=> Oxaloacetate. (R,R)-Tartaric acid <=> Oxaloacetate + H2O (R00339, EC 4.2.1.32). Catalysed by L(+)-tartrate dehydratase alpha subunit: EGX94_10720; L(+)-tartrate dehydratase beta subunit: EGX94_10715.
- 4-Hydroxy-2-oxoglutarate <=> Pyruvate + Glyoxylate (R00470, EC 4.1.3.42). Catalysed by 2-dehydro-3-deoxyphosphogluconate aldolase / (4S)-4-hydroxy-2-oxoglutarate aldolase: EGX94_07725, eda (EGX94_13085).
